DTTP biosynthesis in Tessaracoccus antarcticus

Class: Pyrimidine metabolism. Proteins placed by automatic annotation (unreviewed entries).

Member: thymidylate synthase (EC 2.1.1.45). Genes: thyA (EAX62_07035, A0A3M0GBN2)
  dUMP + (6R)-5,10-methylene-5,6,7,8-tetrahydrofolate = 7,8-dihydrofolate + dTMP [RHEA:12104]
